# Phytohormone action > gibberellin > transport > multi-functional transporter (NPF3.1)

Organism: Cucumis sativus L.
Source: MapMan bin assignment (PLAZA 5.0)

Genes assigned to this bin (1):
- CsaV3_6G003430

Identifier: 11.6.4.1
Parent bin: Phytohormone action > gibberellin > transport
